Selenocysteinyl-tRNA(Sec) biosynthesis in Schinkia azotoformans LMG 9581

Class: Aminoacyl-tRNA biosynthesis. Proteins placed by automatic annotation (unreviewed entries).

Sub-pathway: L-seryl-tRNA(Sec) from L-serine and tRNA(Sec)
Step 1 of 1: serine--tRNA ligase (EC 6.1.1.11). Genes: serS (BAZO_03106, K6DKQ8)
  tRNA(Ser) + L-serine + ATP = L-seryl-tRNA(Ser) + AMP + diphosphate + H(+) [RHEA:12292]
  tRNA(Sec) + L-serine + ATP = L-seryl-tRNA(Sec) + AMP + diphosphate + H(+) [RHEA:42580]

Sub-pathway: selenocysteinyl-tRNA(Sec) from L-seryl-tRNA(Sec) (bacterial route)
Step 1 of 1: L-seryl-tRNA(Sec) selenium transferase (EC 2.9.1.1). Genes: selA (BAZO_06474, K6D6J9)
  L-seryl-tRNA(Sec) + selenophosphate + H(+) = L-selenocysteinyl-tRNA(Sec) + phosphate [RHEA:22728]
